Organism: Rattus norvegicus (translated from human by orthology)
Evidence: text mining, prediction, high-throughput screens or automatic expansion of pathway diagrams; not curated as such by hand

Text-mined or predicted regulation:
1. Ewsr1 induces transcription of [this gene product] [ExTRI; PMID 19247449]
2. Transcription factors without a cited paper, each regulates transcription of [this gene product]: A0A8I5ZMQ8, A6IHU9, Foxa1, Gata2, Gata3, Hnf4a, Prdm14, Tal1, Tfap2c [PAZAR, DoRothEA confidence D]; A0A8I6AEB9, Otx2, Sox11 [ReMap, DoRothEA confidence D]

Target: A6HVT2
Identifier: A6HVT2